# Benzoate degradation - Zobellella denitrificans
KEGG pathway zdf00362
Organism: Zobellella denitrificans (Prokaryotes > Bacteria > other Gammaproteobacteria > Zobellella)
Projected from a reference pathway through KEGG orthologs, so not all of it need apply to this organism.
Class: Metabolism > Xenobiotics biodegradation and metabolism

[Catechol ortho-cleavage, catechol => 3-oxoadipate (module M00568, complete in this genome)]
1) Catechol => cis,cis-Muconate. Catechol + Oxygen <=> cis,cis-Muconate (R00817, EC 1.13.11.1). Catalysed by catechol 1,2-dioxygenase: AN401_00185.
2) cis,cis-Muconate <=> (S)-5-Oxo-2,5-dihydrofuran-2-acetate (R06989, EC 5.5.1.1). Catalysed by muconate cycloisomerase: AN401_00195.
3) (S)-5-Oxo-2,5-dihydrofuran-2-acetate <=> 2-Oxo-2,3-dihydrofuran-5-acetate (R06990, EC 5.3.3.4). Catalysed by muconolactone D-isomerase: AN401_00190.
4) 2-Oxo-2,3-dihydrofuran-5-acetate => 3-Oxoadipate. 2-Oxo-2,3-dihydrofuran-5-acetate + H2O <=> 3-Oxoadipate (R02991, EC 3.1.1.24). Catalysed by 3-oxoadipate enol-lactonase: AN401_00225.

[Further reactions]
Cyclohexane-1-carboxylate => trans-4-Hydroxycyclohexanecarboxylate. Cyclohexane-1-carboxylate + 2 Reduced ferredoxin + Oxygen + 2 H+ <=> trans-4-Hydroxycyclohexanecarboxylate + 2 Oxidized ferredoxin + H2O (R13327, EC 1.14.15.40). Catalysed by 3-phenylpropionate/trans-cinnamate dioxygenase ferredoxin reductase component: AN401_07875, AN401_14395; ferredoxin, 2Fe-2S: AN401_13125.
Catechol => 2-Hydroxymuconate semialdehyde. Catechol + Oxygen <=> 2-Hydroxymuconate semialdehyde (R00816, EC 1.13.11.2). Catalysed by catechol 2,3-dioxygenase: AN401_14595.
2-Hydroxy-2,4-pentadienoate => 4-Hydroxy-2-oxopentanoate. 2-Hydroxy-2,4-pentadienoate + H2O <=> 4-Hydroxy-2-oxopentanoate (R02601, EC 4.2.1.80). Catalysed by 2-keto-4-pentenoate hydratase: AN401_03015; 2-oxopent-4-enoate/cis-2-oxohex-4-enoate hydratase: AN401_14585.
4-Hydroxy-2-oxopentanoate => Acetaldehyde + Pyruvate. Acetaldehyde + Pyruvate <=> 4-Hydroxy-2-oxopentanoate (R00750, EC 4.1.3.39). Catalysed by 4-hydroxy 2-oxovalerate aldolase: AN401_03025; 4-hydroxy-2-oxovalerate/4-hydroxy-2-oxohexanoate aldolase: AN401_14615.
Acetaldehyde <=> Acetyl-CoA. Acetaldehyde + CoA + NAD+ <=> Acetyl-CoA + NADH + H+ (R00228, EC 1.2.1.10). Catalysed by acetaldehyde dehydrogenase: AN401_03020; acetaldehyde/propanal dehydrogenase: AN401_14620.
2-Hydroxymuconate semialdehyde => 2-Hydroxymuconate. 2-Hydroxymuconate semialdehyde + NAD+ + H2O <=> 2-Hydroxymuconate + NADH + H+ (R02762, EC 1.2.1.85). Catalysed by aminomuconate-semialdehyde/2-hydroxymuconate-6-semialdehyde dehydrogenase: AN401_14590.
2-Hydroxymuconate <=> gamma-Oxalocrotonate (R03966, EC 5.3.2.6). Catalysed by 4-oxalocrotonate tautomerase: AN401_14605, AN401_17410.
gamma-Oxalocrotonate => 2-Hydroxy-2,4-pentadienoate. gamma-Oxalocrotonate <=> 2-Hydroxy-2,4-pentadienoate + CO2 (R02602, EC 4.1.1.77). Catalysed by 2-oxo-3-hexenedioate decarboxylase: AN401_14610.
3-Oxoadipyl-CoA => Succinyl-CoA + Acetyl-CoA. Succinyl-CoA + Acetyl-CoA <=> CoA + 3-Oxoadipyl-CoA (R00829, EC 2.3.1.16, 2.3.1.174). Catalysed by acetyl-CoA acyltransferase: fadA (AN401_00080), AN401_09910; 3-oxoadipyl-CoA thiolase: AN401_00220, AN401_12590.
3-Hydroxypimeloyl-CoA => 3-Oxopimeloyl-CoA. 3-Hydroxypimeloyl-CoA + NAD+ <=> 3-Oxopimeloyl-CoA + NADH + H+ (R05305, EC 1.1.1.35). Catalysed by 3-hydroxyacyl-CoA dehydrogenase / enoyl-CoA hydratase / 3-hydroxybutyryl-CoA epimerase: fadJ (AN401_09905); 3-hydroxyacyl-CoA dehydrogenase / enoyl-CoA hydratase / 3-hydroxybutyryl-CoA epimerase / enoyl-CoA isomerase: fadB (AN401_00085).
3-Oxopimeloyl-CoA => Glutaryl-CoA. 3-Oxopimeloyl-CoA + CoA <=> Glutaryl-CoA + Acetyl-CoA (R05586, EC 2.3.1.16). Catalysed by acetyl-CoA acyltransferase: fadA, AN401_09910.
Glutaryl-CoA => Crotonoyl-CoA. Glutaryl-CoA + Electron-transferring flavoprotein <=> Crotonoyl-CoA + Reduced electron-transferring flavoprotein + CO2 (R02488, EC 1.3.8.6). Catalysed by glutaryl-CoA dehydrogenase: AN401_17050.
Crotonoyl-CoA => (S)-3-Hydroxybutanoyl-CoA. (S)-3-Hydroxybutanoyl-CoA <=> Crotonoyl-CoA + H2O (R03026, EC 4.2.1.17). Catalysed by enoyl-CoA hydratase: AN401_12610; 3-hydroxyacyl-CoA dehydrogenase / enoyl-CoA hydratase / 3-hydroxybutyryl-CoA epimerase: fadJ; 3-hydroxyacyl-CoA dehydrogenase / enoyl-CoA hydratase / 3-hydroxybutyryl-CoA epimerase / enoyl-CoA isomerase: fadB.
(S)-3-Hydroxybutanoyl-CoA => Acetoacetyl-CoA. (S)-3-Hydroxybutanoyl-CoA + NADP+ <=> Acetoacetyl-CoA + NADPH + H+ (R01976, EC 1.1.1.157). Catalysed by 3-hydroxybutyryl-CoA dehydrogenase: AN401_12600.
Acetoacetyl-CoA => Acetyl-CoA. 2 Acetyl-CoA <=> CoA + Acetoacetyl-CoA (R00238, EC 2.3.1.16, 2.3.1.9). Catalysed by acetyl-CoA C-acetyltransferase: AN401_11865, AN401_15760; acetyl-CoA acyltransferase: fadA, AN401_09910.
Glutaconyl-1-CoA => Crotonoyl-CoA. Glutaconyl-1-CoA <=> Crotonoyl-CoA + CO2 (R03028, EC 1.3.8.6, 7.2.4.5). Catalysed by carboxybiotin decarboxylase: AN401_15595.
3-Hydroxybenzoate => 2,5-Dihydroxybenzoate. 3-Hydroxybenzoate + Oxygen + NADH + H+ <=> 2,5-Dihydroxybenzoate + NAD+ + H2O (R02589, EC 1.14.13.24). Catalysed by 3-hydroxybenzoate 6-monooxygenase: AN401_12515.
3-Sulfocatechol => 2-Hydroxymuconate. 3-Sulfocatechol + Oxygen + H2O <=> 2-Hydroxymuconate + Sulfite (R07795, EC 1.13.11.2). Catalysed by catechol 2,3-dioxygenase: AN401_14595.
Benzoate => (1R,6S)-1,6-Dihydroxycyclohexa-2,4-diene-1-carboxylate. Benzoate + NADH + H+ + Oxygen <=> (1R,6S)-1,6-Dihydroxycyclohexa-2,4-diene-1-carboxylate + NAD+ (R05621, EC 1.14.12.10). Catalysed by benzoate/toluate 1,2-dioxygenase subunit alpha: AN401_00180; benzoate/toluate 1,2-dioxygenase subunit beta: AN401_00175; benzoate/toluate 1,2-dioxygenase reductase component: AN401_00170.
(1R,6S)-1,6-Dihydroxycyclohexa-2,4-diene-1-carboxylate => Catechol. (1R,6S)-1,6-Dihydroxycyclohexa-2,4-diene-1-carboxylate + NAD+ <=> Catechol + NADH + CO2 + H+ (R00813, EC 1.3.1.25). Catalysed by dihydroxycyclohexadiene carboxylate dehydrogenase: benD (AN401_00165).
Benzoate => (1R,6S)-1,6-Dihydroxycyclohexa-2,4-diene-1-carboxylate. Benzoate + NADPH + H+ + Oxygen <=> (1R,6S)-1,6-Dihydroxycyclohexa-2,4-diene-1-carboxylate + NADP+ (R05622, EC 1.14.12.10). Catalysed by benzoate/toluate 1,2-dioxygenase subunit alpha: AN401_00180; benzoate/toluate 1,2-dioxygenase subunit beta: AN401_00175; benzoate/toluate 1,2-dioxygenase reductase component: AN401_00170.

[Modules complete in this genome]
Benzoate degradation, benzoate => catechol / methylbenzoate => methylcatechol (M00551)
Catechol ortho-cleavage, catechol => 3-oxoadipate (M00568)
Catechol meta-cleavage, catechol => acetyl-CoA / 4-methylcatechol => propanoyl-CoA (M00569)
